SNARE interactions in vesicular transport - Dreissena polymorpha (zebra mussel)
KEGG pathway dpol04130
Organism: Dreissena polymorpha (zebra mussel) (Eukaryotes > Animals > other Protostomes > Mollusks)
Projected from a reference pathway through KEGG orthologs, so not all of it need apply to this organism.
Class: Genetic Information Processing > Folding, sorting and degradation

Interactions and regulation (reference wiring, genes placed by orthology):
- Key: -> activation, -| inhibition, => induced expression, =| repressed expression, --- binding, -+- dissociation, ..> indirect effect, -/- lost interaction, ... state change.
- 127838394 [VAMP4] -> 127848000 [STX1A]/127854976 [STX1A]/127873939 [STX1A]
- 127838394 [VAMP4] -> the complex of 127844128 [STX16]/127845376 [STX16] + 127838059 [STX6]/127838773 [STX6] + 127868835 [VTI1]/127874611 [VTI1]
- 127859833 [YKT6] -> the complex of 127868835 [VTI1]/127874611 [VTI1] + 127866431 [STX8] + 127841911 [STX7]
- 127843922 [BET1]/127871093 [BET1] -> the complex of 127838143 [SEC22] + 127871945 [GOSR2] + 127875442 [STX5]
- 127838143 [SEC22] -> the complex of 127876224 [USE1] + 127855826 [STX18]/127842810 [STX18]

Genes:
- 127848000: syntaxin-1A homolog [K04560]
- 127854976: syntaxin-like isoform X1 [K04560]
- 127873939: syntaxin-1A homolog [K04560]
- 127841911: syntaxin-12-like [K08488]
- 127844128: syntaxin-16-like [K08489]
- 127845376: syntaxin-16-like [K08489]
- 127875442: syntaxin-5-like [K08490]
- 127847303: syntaxin-17-like [K08491]
- 127848130: syntaxin-17-like [K08491]
- 127855826: syntaxin-18-like isoform X1 [K08492]
- 127842810: syntaxin-18-like [K08492]
- 127868835: vesicle transport through interaction with t-SNAREs homolog 1A-like [K08493]
- 127874611: vesicle transport through interaction with t-SNAREs homolog 1B-like isoform X1 [K08493]
- 127837039: Golgi SNAP receptor complex member 1-like [K08495]
- 127871945: Golgi SNAP receptor complex member 2-like [K08496]
- 127838059: syntaxin-6-like [K08498]
- 127838773: syntaxin-6-like [K08498]
- 127866431: syntaxin-8-like isoform X1 [K08501]
- 127843922: BET1-like protein [K08504]
- 127871093: BET1 homolog [K08504]
- 127876224: vesicle transport protein USE1-like [K08507]
- 127871443: synaptosomal-associated protein 29-like [K08509]
- 127871444: synaptosomal-associated protein 29-like [K08509]
- 127838394: vesicle-associated membrane protein 4-like [K08513]
- 127878931: vesicle-associated membrane protein 7-like [K08515]
- 127859833: synaptobrevin homolog YKT6-like [K08516]
- 127838143: vesicle-trafficking protein SEC22b-like [K08517]
